Alanine and aspartate metabolism in Pyramidobacter piscolens W5455
Subsystem of AGORA2 Pyramidobacter piscolens W5455, a genome-scale metabolic model of Pyramidobacter piscolens W5455, version 2.01. It holds 8 reactions and 18 genes.
Reactions are grouped by the subsystem they have in other AGORA2 strains.

1. Alanine Racemase, EC 5.1.1.1
   L-alanine <=> D-alanine  (cytoplasm)
   Genes: g.1034.peg.1134

2. D-alanine--D-alanine ligase (EC 6.3.2.4)
   2 D-alanine + ATP => ADP + D-Alanyl-D-alanine + proton + hydrogenphosphate  (cytoplasm)

3. N-Acetyl-L-Aspartate Amidohydrolase, EC 3.5.1.15
   N-acetyl-L-aspartate(2-) + Water => Acetate + L-aspartate  (cytoplasm)
   Genes: g.1034.peg.1843

4. Argininosuccinate Synthase, EC 6.3.4.5
   L-aspartate + ATP + L-citrulline => AMP + N(omega)-(L-Arginino)succinate + proton + Diphosphate  (cytoplasm)
   Genes: 352165.3.2203_23.peg

5. Argininosuccinate Lyase, EC 4.3.2.1
   N(omega)-(L-Arginino)succinate <=> L-arginine + Fumarate  (cytoplasm)
   Genes: 352165.3.1738_26.peg or 352165.3.95_25.peg

6. L-aspartase, EC 4.3.1.1
   L-aspartate => Fumarate + Ammonium  (cytoplasm)
   Genes: 352165.3.peg.2356

7. Aspartate Transaminase, EC 2.6.1.1
   2-Oxoglutarate + L-aspartate <=> L-glutamate + Oxaloacetate  (cytoplasm)
   Genes: 352165.3.1796.peg or 352165.3.1947.peg or 352165.3.2247.peg or 352165.3.2307.peg or 352165.3.2347.peg or 352165.3.2348.peg or 352165.3.269.peg or 352165.3.301.peg or 352165.3.425.peg or 352165.3.624.peg

8. L-Asparagine Amidohydrolase / Cyanoamino Acid Metabolism / Nitrogen Metabolism Ec:3.5.1.1 Ec:3.5.1.38
   L-asparagine + Water => L-aspartate + Ammonium  (cytoplasm)
   Genes: 352165.3.1365_15.peg or 352165.3.670_15.peg

Genes: g.1034.peg.1134, 352165.3.1738_26.peg, 352165.3.95_25.peg, 352165.3.2203_23.peg, 352165.3.peg.2356, 352165.3.1796.peg, 352165.3.1947.peg, 352165.3.2247.peg, 352165.3.2307.peg, 352165.3.2347.peg, 352165.3.2348.peg, 352165.3.269.peg, 352165.3.301.peg, 352165.3.425.peg, 352165.3.624.peg, g.1034.peg.1843, 352165.3.1365_15.peg, 352165.3.670_15.peg